Arginine biosynthesis - Bifidobacterium coryneforme
KEGG pathway bcor00220
Organism: Bifidobacterium coryneforme (Prokaryotes > Bacteria > Actinomycetota > Bifidobacterium)
Derived from the reference map by orthology, which does not show that the pathway is active here.
Class: Metabolism > Amino acid metabolism

[Ornithine biosynthesis, glutamate => ornithine (module M00028, complete in this genome)]
1) L-Glutamate => N-Acetyl-L-glutamate. Acetyl-CoA + L-Glutamate <=> CoA + N-Acetyl-L-glutamate (R00259, EC 2.3.1.1). Catalysed by glutamate N-acetyltransferase / amino-acid N-acetyltransferase: BCOR_0890.
2) N-Acetyl-L-glutamate => N-Acetyl-L-glutamate 5-phosphate. ATP + N-Acetyl-L-glutamate <=> ADP + N-Acetyl-L-glutamate 5-phosphate (R02649, EC 2.7.2.8). Catalysed by acetylglutamate kinase: BCOR_0889.
3) N-Acetyl-L-glutamate 5-phosphate => N-Acetyl-L-glutamate 5-semialdehyde. N-Acetyl-L-glutamate 5-semialdehyde + Orthophosphate + NADP+ <=> N-Acetyl-L-glutamate 5-phosphate + NADPH + H+ (R03443, EC 1.2.1.38). Catalysed by N-acetyl-gamma-glutamyl-phosphate reductase: BCOR_0891.
4) N-Acetyl-L-glutamate 5-semialdehyde => N-Acetylornithine. N-Acetylornithine + 2-Oxoglutarate <=> N-Acetyl-L-glutamate 5-semialdehyde + L-Glutamate (R02283, EC 2.6.1.11). Catalysed by acetylornithine/N-succinyldiaminopimelate aminotransferase: BCOR_0888.
5) N-Acetylornithine <=> L-Ornithine. N-Acetylornithine + L-Glutamate <=> L-Ornithine + N-Acetyl-L-glutamate (R02282, EC 2.3.1.35). Catalysed by glutamate N-acetyltransferase / amino-acid N-acetyltransferase: BCOR_0890.

[Arginine biosynthesis, ornithine => arginine (module M00844, complete in this genome)]
1) Carbamoyl phosphate + L-Ornithine => L-Citrulline. Carbamoyl phosphate + L-Ornithine <=> Orthophosphate + L-Citrulline (R01398, EC 2.1.3.3). Catalysed by ornithine carbamoyltransferase: BCOR_0887.
2) L-Citrulline + L-Aspartate => N-(L-Arginino)succinate. ATP + L-Citrulline + L-Aspartate <=> AMP + Diphosphate + N-(L-Arginino)succinate (R01954, EC 6.3.4.5). Catalysed by argininosuccinate synthase: BCOR_0885.
3) N-(L-Arginino)succinate => L-Arginine + Fumarate. N-(L-Arginino)succinate <=> Fumarate + L-Arginine (R01086, EC 4.3.2.1). Catalysed by argininosuccinate lyase: BCOR_0884.

[Ornithine-ammonia cycle (module M00978, partly present)]
1) Ammonia => L-Glutamine. ATP + L-Glutamate + Ammonia <=> ADP + Orthophosphate + L-Glutamine (R00253, EC 6.3.1.2). Catalysed by glutamine synthetase: BCOR_0442, BCOR_0903.
2) L-Glutamine => Carbamoyl phosphate. 2 ATP + L-Glutamine + HCO3- + H2O <=> 2 ADP + Orthophosphate + L-Glutamate + Carbamoyl phosphate (R00575, EC 6.3.5.5). Catalysed by carbamoyl-phosphate synthase large subunit: BCOR_0953; carbamoyl-phosphate synthase small subunit: BCOR_0954.
3) Carbamoyl phosphate => L-Citrulline. Reaction R01398 (BCOR_0887), as in step 1 of module M00844.
4) L-Citrulline => N-(L-Arginino)succinate. Reaction R01954 (BCOR_0885), as in step 2 of module M00844.
5) N-(L-Arginino)succinate => L-Arginine. Reaction R01086 (BCOR_0884), as in step 3 of module M00844.
6) L-Arginine => CO2 + Ammonia. Reaction R13308. No gene is listed for this step.

[Further reactions]
- L-Glutamate <=> Ammonia. L-Glutamate + NADP+ + H2O <=> 2-Oxoglutarate + Ammonia + NADPH + H+ (R00248, EC 1.4.1.4). Catalysed by glutamate dehydrogenase (NADP+): BCOR_1150.
- L-Glutamine => Ammonia. L-Glutamine + H2O <=> L-Glutamate + Ammonia (R00256, EC 6.3.5.5). Catalysed by carbamoyl-phosphate synthase large subunit: BCOR_0953; carbamoyl-phosphate synthase small subunit: BCOR_0954.
- 2-Oxoglutarate => L-Glutamate. L-Aspartate + 2-Oxoglutarate <=> Oxaloacetate + L-Glutamate (R00355, EC 2.6.1.1). Catalysed by aspartate aminotransferase: BCOR_1240.

[Modules complete in this genome]
- Ornithine biosynthesis, glutamate => ornithine (M00028)
- Arginine biosynthesis, ornithine => arginine (M00844)
